Organism: Thamnophis sirtalis. Proteins placed by automatic annotation (unreviewed entries).

Sub-pathway: AMP from 3',5'-cyclic AMP
Step 1 of 1: 3',5'-cyclic-AMP phosphodiesterase (EC 3.1.4.53). Genes: PDE4B (A0A6I9WZ73), LOC106543924 (A0A6I9XY23), LOC106554907 (A0A6I9YZU4), LOC106555444 (A0A6I9Z125), PDE4D (A0A6I9Z5F8)
  3',5'-cyclic AMP + H2O = AMP + H(+) [RHEA:25277]

Pathway: 3',5'-cyclic AMP degradation (purine metabolism) in Thamnophis sirtalis.
